Alanine, aspartate and glutamate metabolism in Coccidioides immitis (strain RS)
Subsystem of Path2Models BMID000000141846, a genome-scale metabolic model of Coccidioides immitis (strain RS). It holds 29 reactions and 28 genes.
The model assigns no subsystems; reactions are grouped by the KEGG pathway of their KEGG reaction, so a group may be only a fragment of its pathway. Arrows are two-way because the pipeline did not curate directions.

- H2O + L-glutamine zwitterion + 5-phosphoribosyl diphosphate <=> diphosphate(3-) + 5-phosphonato-D-ribosylaminium(1-) + L-glutamate in the intracellular. 5-phosphoribosylamine:diphosphate phospho-alpha-D-ribosyltransferase (glutamate-amidating) (EC 2.4.2.14), encoded by CIMG_10140. KEGG R01072.
- H2O + 2 ATP + L-glutamine zwitterion + bicarbonate <=> 2 H(+) + carbamoyl phosphate(2-) + 2 ADP + L-glutamate + phosphate in the intracellular. hydrogen-carbonate:L-glutamine amido-ligase (ADP-forming, carbamate-phosphorylating) (EC 6.3.5.5), encoded by CIMG_02226 or CIMG_06058 or CIMG_09796. KEGG R00575.
- H(+) + N-carbamoyl-L-aspartate(2-) + phosphate <=> carbamoyl phosphate(2-) + L-aspartate(1-) in the intracellular. carbamoyl-phosphate:L-aspartate carbamoyltransferase (EC 2.1.3.2), encoded by CIMG_09796. KEGG R01397.
- H(+) + IMP(2-) + L-aspartate(1-) + GTP <=> 2 H(+) + GDP(2-) + N(6)-(1,2-dicarboxylatoethyl)-AMP(4-) + phosphate in the intracellular. IMP:L-aspartate ligase (GDP-forming) (EC 6.3.4.4), encoded by CIMG_03337. KEGG R01135.
- AMP + fumarate(2-) <=> N(6)-(1,2-dicarboxylatoethyl)-AMP(4-) in the intracellular. N6-(1,2-dicarboxyethyl)AMP AMP-lyase (fumarate-forming) (EC 4.3.2.2), encoded by CIMG_04195. KEGG R01083.
- H2O + ATP + L-glutamine zwitterion + L-aspartate(1-) <=> H(+) + diphosphate(3-) + AMP + L-asparagine zwitterion + L-glutamate in the intracellular. L-aspartate:L-glutamine amido-ligase (AMP-forming) (EC 6.3.5.4), encoded by CIMG_04121 or CIMG_01175. KEGG R00578.
- NH4(+) + L-aspartate(1-) <=> L-asparagine zwitterion + H2O in the intracellular. L-Asparagine amidohydrolase (EC 3.5.1.1, 3.5.1.38, 3.5.5.4), encoded by CIMG_01175 or CIMG_04121. KEGG R00485.
- H(+) + diphosphate(3-) + AMP + L-asparagine zwitterion <=> NH4(+) + ATP + L-aspartate(1-) in the intracellular. L-aspartate:ammonia ligase (AMP-forming) (EC 6.3.1.1, 6.3.5.4), encoded by CIMG_01175 or CIMG_04121. KEGG R00483.
- oxaloacetate + L-glutamate <=> 2-oxoglutarate + L-aspartate(1-) in the intracellular. L-Aspartate:2-oxoglutarate aminotransferase (EC 2.6.1.1), encoded by CIMG_01452 or CIMG_07862 or CIMG_01266. KEGG R00355.
- pyruvate + L-glutamate <=> 2-oxoglutarate + L-alanine zwitterion in the intracellular. L-Alanine:2-oxoglutarate aminotransferase (EC 2.6.1.2), encoded by CIMG_01266 or CIMG_07122 or CIMG_01452 or CIMG_07862. KEGG R00258.
- H(+) + 2-oxoglutarate + L-glutamine zwitterion + NADPH <=> NADP(+) + 2 L-glutamate in the intracellular. L-Glutamate:NADP+ oxidoreductase (transaminating) (EC 1.4.1.13), encoded by CIMG_02486 or CIMG_00981 or CIMG_13766 [CIMG_04095]. KEGG R00114.
- H(+) + NADH(2-) + 2-oxoglutarate + L-glutamine zwitterion <=> NAD(+) + 2 L-glutamate in the intracellular. L-glutamate:NAD+ oxidoreductase (transaminating) (EC 1.4.1.14), encoded by CIMG_02486 or CIMG_00981 or CIMG_13766 [CIMG_04095]. KEGG R00093.
- H2O + NAD(+) + L-glutamate <=> H(+) + NADH(2-) + NH4(+) + 2-oxoglutarate in the intracellular. L-glutamate:NAD+ oxidoreductase (deaminating) (EC 1.4.1.2, 1.4.1.3, 1.4.1.4), encoded by CIMG_00981 or CIMG_13766 [CIMG_04095] or CIMG_02486. KEGG R00243.
- H2O + NADP(+) + L-glutamate <=> H(+) + NH4(+) + 2-oxoglutarate + NADPH in the intracellular. L-Glutamate:NADP+ oxidoreductase (deaminating) (EC 1.4.1.13, 1.4.1.2, 1.4.1.3, 1.4.1.4), encoded by CIMG_13766 [CIMG_04095] or CIMG_00981 or CIMG_02486. KEGG R00248.
- 4-oxobutanoate + L-glutamate <=> 4-aminobutanoate + 2-oxoglutarate in the intracellular. 4-aminobutanoate:2-oxoglutarate aminotransferase (EC 2.6.1.19), encoded by CIMG_05995. KEGG R01648.
- H(+) + L-glutamate <=> CO(2) + 4-aminobutanoate in the intracellular. L-glutamate 1-carboxy-lyase (4-aminobutanoate-forming) (EC 4.1.1.15, 4.1.1.19), encoded by CIMG_02821 or CIMG_03802 or CIMG_10020. KEGG R00261.
- 4-oxobutanoate + L-alanine zwitterion <=> 4-aminobutanoate + pyruvate in the intracellular. 4-aminobutyrate transaminase (pyruvate dependent) (EC 2.6.1.-, 2.6.1.96), encoded by CIMG_05995. KEGG R10178.
- pyruvate + glycine <=> L-alanine zwitterion + glyoxylate in the intracellular. L-Alanine:glyoxylate aminotransferase (EC 2.6.1.44), encoded by CIMG_07122 or CIMG_01266. KEGG R00369.
- H2O + L-alanine zwitterion + NAD(+) <=> H(+) + NADH(2-) + NH4(+) + pyruvate in the intracellular. L-Alanine:NAD+ oxidoreductase (deaminating) (EC 1.4.1.1), encoded by CIMG_01266 or CIMG_07122. KEGG R00396.
- 2 H(+) + NADH(2-) + succinate(2-) <=> 4-oxobutanoate + H2O + NAD(+) in the intracellular. Succinate-semialdehyde:NAD+ oxidoreductase (EC 1.2.1.16, 1.2.1.24), encoded by CIMG_04649 or CIMG_08822. KEGG R00713.
- 2 H2O + (S)-1-pyrroline-5-carboxylate + NAD(+) <=> H(+) + NADH(2-) + L-glutamate in the intracellular. (S)-1-pyrroline-5-carboxylate:NAD+ oxidoreductase (EC 1.5.1.-, 1.5.1.12), encoded by CIMG_06927. KEGG R00707.
- H(+) + L-glutamine zwitterion + ADP + phosphate <=> NH4(+) + ATP + L-glutamate in the intracellular. L-Glutamate:ammonia ligase (ADP-forming) (EC 6.3.1.2), encoded by CIMG_09122 or CIMG_10075. KEGG R00253.
- 2 H2O + (S)-1-pyrroline-5-carboxylate + NADP(+) <=> H(+) + NADPH + L-glutamate in the intracellular. (S)-1-pyrroline-5-carboxylate:NADP+ oxidoreductase (EC 1.5.1.12), encoded by CIMG_06927. KEGG R00708.
- L-glutamine zwitterion + beta-D-fructofuranose 6-phosphate(2-) <=> 2-ammonio-2-deoxy-D-glucopyranose 6-phosphate(1-) + L-glutamate in the intracellular. L-glutamine:D-fructose-6-phosphate isomerase (deaminating) (EC 2.6.1.16), encoded by CIMG_07258 or CIMG_04411. KEGG R00768.
- H2O + L-glutamine zwitterion <=> NH4(+) + L-glutamate in the intracellular. L-Glutamine amidohydrolase (EC 1.4.1.13, 1.4.7.1, 3.5.1.2, 3.5.1.38, 4.3.3.6, 6.3.5.4, 6.3.5.5), encoded by CIMG_09122 or CIMG_10075. KEGG R00256.
- 2 H(+) + succinate(2-) + NADPH <=> 4-oxobutanoate + H2O + NADP(+) in the intracellular. Succinate-semialdehyde:NADP+ oxidoreductase (EC 1.2.1.16, 1.2.1.79), encoded by CIMG_04649 or CIMG_08822. KEGG R00714.
- pyruvate + L-aspartate(1-) <=> L-alanine zwitterion + oxaloacetate in the intracellular. L-alanine:oxaloacetate aminotransferase (EC 2.6.1.12), encoded by CIMG_01266 or CIMG_07122. KEGG R00400.
- H(+) + diphosphate(3-) + AMP + (N(omega)-L-arginino)succinate(1-) <=> L-citrulline zwitterion + ATP + L-aspartate(1-) in the intracellular. L-Citrulline:L-aspartate ligase (AMP-forming) (EC 6.3.4.5), encoded by CIMG_03406. KEGG R01954.
- L-argininium(1+) + fumarate(2-) <=> (N(omega)-L-arginino)succinate(1-) in the intracellular. 2-(Nomega-L-arginino)succinate arginine-lyase (fumarate-forming) (EC 4.3.2.1), encoded by CIMG_01371. KEGG R01086.

Genes: CIMG_10140, CIMG_04195, CIMG_03337, CIMG_02226, CIMG_06058, CIMG_09796, CIMG_04121, CIMG_01175, CIMG_01452, CIMG_07862, CIMG_01266, CIMG_03406, CIMG_01371, CIMG_07122, CIMG_04649, CIMG_08822, CIMG_02486, CIMG_00981, CIMG_13766, CIMG_05995, CIMG_02821, CIMG_03802, CIMG_10020, CIMG_09122, CIMG_10075, CIMG_06927, CIMG_07258, CIMG_04411